KBase model GCF_000192845.1: Pentose and glucuronate interconversions
Organism: Sphingobacterium sp. 21
12 reactions and 13 genes.
The model file names no subsystems; reactions are grouped by the subsystem or pathway that their identifiers have in BiGG, VMH, KEGG or MetaCyc, so a group may be only a fragment of its pathway.

reaction | equation | compartment | EC | gene rule | PMID
ATP:D-ribulose 5-phosphotransferase | ATP + D-Ribulose ⇌ ADP + H+ + D-Ribulose5-phosphate | cytosol | 2.7.1.16, 2.7.1.47 | SPH21_RS03035 and SPH21_RS05055 | -
L-Arabinose aldose-ketose-isomerase | L-Arabinose ⇌ L-Ribulose | cytosol | 5.3.1.4 | SPH21_RS05065 | -
ATP:L-ribulose 5-phosphotransferase | ATP + L-Ribulose ⇌ ADP + H+ + L-ribulose-5-phosphate | cytosol | 2.7.1.16 | SPH21_RS03035 and SPH21_RS05055 | -
L-ribulose-5-phosphate 4-epimerase | L-ribulose-5-phosphate ⇌ D-Xylulose5-phosphate | cytosol | 5.1.3.4 | SPH21_RS05060 | -
ATP:D-xylulose 5-phosphotransferase | ATP + D-Lyxulose ⇌ ADP + H+ + D-Xylulose5-phosphate | cytosol | 2.7.1.17 | SPH21_RS19680 | -
D-xylose aldose-ketose-isomerase | Xylose ⇌ D-Lyxulose | cytosol | 5.3.1.5 | SPH21_RS19675 | -
D-Galacturonate aldose-ketose-isomerase | D-Galacturonate ⇌ D-Tagaturonate | cytosol | 5.3.1.12 | SPH21_RS02860 and SPH21_RS14390 | -
D-Altronate:NAD+ 3-oxidoreductase | NAD + D-Altronate ⇌ NADH + H+ + D-Tagaturonate | cytosol | 1.1.1.58 | SPH21_RS14380 | -
2,5-dioxopentanoate:NADP+ 5-oxidoreductase | H2O + NADP + 2,5-Dioxopentanoate → NADPH + 2-Oxoglutarate + 2 H+ | cytosol | 1.2.1.26, 1.2.1.3 | SPH21_RS04855 and SPH21_RS13095 | -
D-Mannonate:NAD+ 5-oxidoreductase | NAD + D-Mannonate ⇌ NADH + H+ + D-Fructuronate | cytosol | 1.1.1.57 | SPH21_RS02870 | -
D-glucuronate aldose-ketose-isomerase | Glucuronate ⇌ D-Fructuronate | cytosol | 5.3.1.12 | SPH21_RS02860 and SPH21_RS14390 | -
D-mannonate hydro-lyase | D-Mannonate → H2O + 2-keto-3-deoxygluconate | cytosol | 4.2.1.8 | SPH21_RS02865 | -

Genes: SPH21_RS19680, SPH21_RS05060, SPH21_RS03035, SPH21_RS05055, SPH21_RS05065, SPH21_RS19675, SPH21_RS02860, SPH21_RS14390, SPH21_RS14380, SPH21_RS04855, SPH21_RS13095, SPH21_RS02870, SPH21_RS02865